Organism: Sphingomonas melonis TY. Proteins placed by automatic annotation (unreviewed entries).

Sub-pathway: N(2)-acetyl-L-ornithine from L-glutamate
Step 1 of 4: amino-acid N-acetyltransferase (EC 2.3.1.1); glutamate N-acetyltransferase (EC 2.3.1.35). Genes: argJ (AVM11_15890, A0A175Y7C8)
  L-glutamate + acetyl-CoA = N-acetyl-L-glutamate + CoA + H(+) [RHEA:24292]
  N(2)-acetyl-L-ornithine + L-glutamate = N-acetyl-L-glutamate + L-ornithine [RHEA:15349]
Step 2 of 4: acetylglutamate kinase (EC 2.7.2.8). Genes: argB (AVM11_04335, A0A175Y3W5)
  N-acetyl-L-glutamate + ATP = N-acetyl-L-glutamyl 5-phosphate + ADP [RHEA:14629]
Step 3 of 4: N-acetyl-gamma-glutamyl-phosphate reductase (EC 1.2.1.38). Genes: argC (AVM11_01485, A0A154NAU4)
  N-acetyl-L-glutamate 5-semialdehyde + phosphate + NADP(+) = N-acetyl-L-glutamyl 5-phosphate + NADPH + H(+) [RHEA:21588]
Step 4 of 4: acetylornithine transaminase (EC 2.6.1.11). Genes: argD (AVM11_07635, A0A175Y1L1)
  N(2)-acetyl-L-ornithine + 2-oxoglutarate = N-acetyl-L-glutamate 5-semialdehyde + L-glutamate [RHEA:18049]

Sub-pathway: carbamoyl phosphate from bicarbonate
Step 1 of 1: carbamoyl-phosphate synthase (glutamine-hydrolyzing) (EC 6.3.5.5). Genes: carA (AVM11_05525, A0A175Y2P3)
  hydrogencarbonate + L-glutamine + 2 ATP + H2O = carbamoyl phosphate + L-glutamate + 2 ADP + phosphate + 2 H(+) [RHEA:18633]
  L-glutamine + H2O = L-glutamate + NH4(+) [RHEA:15889]
Step 1 of 1: carbamoyl-phosphate synthase (glutamine-hydrolyzing) (EC 6.3.5.5); carbamoyl-phosphate synthase (ammonia) (EC 6.3.4.16). Genes: carB (AVM11_05535, A0A175Y267)
  hydrogencarbonate + L-glutamine + 2 ATP + H2O = carbamoyl phosphate + L-glutamate + 2 ADP + phosphate + 2 H(+) [RHEA:18633]
  hydrogencarbonate + NH4(+) + 2 ATP = carbamoyl phosphate + 2 ADP + phosphate + 2 H(+) [RHEA:18029]

Sub-pathway: L-arginine from L-ornithine and carbamoyl phosphate
Step 2 of 3: argininosuccinate synthase (EC 6.3.4.5). Genes: argG (AVM11_09000, A0A175Y1B9)
  L-citrulline + L-aspartate + ATP = 2-(N(omega)-L-arginino)succinate + AMP + diphosphate + H(+) [RHEA:10932]
Step 3 of 3: argininosuccinate lyase (EC 4.3.2.1). Genes: argH (AVM11_05320, A0A175Y5W1)
  2-(N(omega)-L-arginino)succinate = fumarate + L-arginine [RHEA:24020]

Pathway: L-arginine biosynthesis (amino-acid biosynthesis) in Sphingomonas melonis TY.
